# Kaladp0024s0682 targets

Organism: Kalanchoe laxiflora
Source: PlantRegMap
Method: promoter scan with the factor's binding motif, no further support

Genes with the motif in their promoter (545):
Kaladp0045s0483, Kaladp0972s0019, Kaladp0039s0166, Kaladp0088s0046, Kaladp0095s0156, Kaladp0046s0277, Kaladp0015s0106, Kaladp0026s0108, Kaladp0007s0084, Kaladp0080s0048, Kaladp0026s0159, Kaladp0067s0230, Kaladp0024s0732, Kaladp0053s0343, Kaladp0076s0013, Kaladp0010s0056, Kaladp0081s0239, Kaladp0096s0058, Kaladp0011s0033, Kaladp0075s0014, Kaladp0036s0280, Kaladp0022s0047, Kaladp0044s0052, Kaladp0055s0227, Kaladp0043s0251,
Kaladp0099s0094, Kaladp0020s0115, Kaladp0040s0311, Kaladp0043s0200, Kaladp0098s0162, Kaladp0073s0052, Kaladp0089s0107, Kaladp0096s0074, Kaladp0036s0260, Kaladp0011s0935, Kaladp0515s0125, Kaladp0087s0158, Kaladp0088s0023, Kaladp0011s1098, Kaladp0023s0107, Kaladp0039s0632, Kaladp0024s0137, Kaladp0048s0617, Kaladp0088s0109, Kaladp0024s0325, Kaladp0040s0575, Kaladp0043s0207, Kaladp0039s0429, Kaladp0071s0026, Kaladp0033s0177,
Kaladp0040s0113, Kaladp0418s0023, Kaladp0442s0042, Kaladp0082s0139, Kaladp0064s0090, Kaladp0074s0057, Kaladp0176s0002, Kaladp0011s0979, Kaladp0086s0011, Kaladp0029s0068, Kaladp0091s0060, Kaladp0701s0002, Kaladp0020s0114, Kaladp0055s0179, Kaladp0015s0063, Kaladp0061s0015, Kaladp0092s0205, Kaladp0026s0077, Kaladp0010s0186, Kaladp0515s0072, Kaladp0081s0135, Kaladp0073s0007, Kaladp0064s0060, Kaladp0095s0461, Kaladp0076s0287,
Kaladp0056s0138, Kaladp1319s0035, Kaladp0032s0225, Kaladp0053s0563, Kaladp0865s0006, Kaladp0033s0240, Kaladp0092s0074, Kaladp0095s0363, Kaladp0067s0253, Kaladp0039s0297, Kaladp0010s0128, Kaladp0055s0053, Kaladp0029s0063, Kaladp0098s0108, Kaladp0068s0130, Kaladp0032s0151, Kaladp0778s0004, Kaladp0056s0116, Kaladp0024s0157, Kaladp0921s0004, Kaladp0588s0001, Kaladp0068s0015, Kaladp0033s0097, Kaladp0022s0208, Kaladp0045s0501,
Kaladp0014s0016, Kaladp0061s0052, Kaladp0011s0689, Kaladp0011s1222, Kaladp0044s0026, Kaladp0048s0626, Kaladp0008s0009, Kaladp0011s1330, Kaladp0840s0004, Kaladp0087s0154, Kaladp0010s0058, Kaladp0262s0031, Kaladp0072s0068, Kaladp0031s0171, Kaladp1222s0047, Kaladp0042s0170, Kaladp0046s0240, Kaladp0515s0124, Kaladp0043s0091, Kaladp0047s0180, Kaladp0042s0085, Kaladp0039s0054, Kaladp0011s0088, Kaladp0011s1122, Kaladp0093s0050,
Kaladp0048s0051, Kaladp0035s0031, Kaladp0051s0027, Kaladp0095s0689, Kaladp0040s0035, Kaladp0039s0290, Kaladp0098s0271, Kaladp0152s0019, Kaladp0095s0603, Kaladp0022s0014, Kaladp0095s0045, Kaladp0024s0739, Kaladp0024s0401, Kaladp0032s0216, Kaladp0088s0044, Kaladp1319s0038, Kaladp0060s0387, Kaladp0022s0106, Kaladp0075s0042, Kaladp0067s0120, Kaladp0102s0026, Kaladp0011s0011, Kaladp0054s0040, Kaladp0012s0037, Kaladp0053s0222,
Kaladp0020s0126, Kaladp0024s0695, Kaladp0046s0263, Kaladp0048s0466, Kaladp0091s0135, Kaladp0087s0113, Kaladp0058s0260, Kaladp0090s0039, Kaladp0043s0041, Kaladp0472s0010, Kaladp0001s0131, Kaladp0053s0366, Kaladp0042s0218, Kaladp0055s0297, Kaladp0747s0025, Kaladp0095s0172, Kaladp0003s0092, Kaladp0016s0083, Kaladp0457s0001, Kaladp0032s0392, Kaladp0053s0485, Kaladp0090s0034, Kaladp0065s0057, Kaladp0060s0107, Kaladp0052s0004,
Kaladp0030s0072, Kaladp0515s0001, Kaladp0060s0253, Kaladp0066s0092, Kaladp0055s0410, Kaladp0008s0233, Kaladp0964s0004, Kaladp0008s0268, Kaladp0040s0515, Kaladp0037s0179, Kaladp0050s0311, Kaladp0092s0110, Kaladp0008s0381, Kaladp0024s0083, Kaladp0036s0027, Kaladp0067s0134, Kaladp1201s0009, Kaladp0082s0158, Kaladp0002s0053, Kaladp0018s0206, Kaladp0060s0192, Kaladp0048s0602, Kaladp0016s0306, Kaladp0020s0139, Kaladp0095s0437,
Kaladp0095s0798, Kaladp0101s0069, Kaladp1183s0008, Kaladp0734s0005, Kaladp0103s0028, Kaladp0076s0379, Kaladp0011s0055, Kaladp0053s0136, Kaladp0036s0058, Kaladp0039s0406, Kaladp0517s0008, Kaladp1250s0006, Kaladp0059s0014, Kaladp1144s0002, Kaladp0096s0094, Kaladp0040s0105, Kaladp0010s0129, Kaladp0061s0113, Kaladp0036s0094, Kaladp0070s0177, Kaladp0538s0001, Kaladp0871s0003, Kaladp0063s0056, Kaladp0037s0376, Kaladp0016s0102,
Kaladp0809s0109, Kaladp0058s0481, Kaladp0008s0315, Kaladp0515s0073, Kaladp0036s0289, Kaladp0050s0009, Kaladp0095s0532, Kaladp0091s0028, Kaladp0055s0298, Kaladp0033s0155, Kaladp0816s0001, Kaladp0025s0015, Kaladp0069s0113, Kaladp0034s0041, Kaladp0955s0001, Kaladp0072s0098, Kaladp0048s0753, Kaladp0044s0029, Kaladp0071s0397, Kaladp0055s0121, Kaladp0070s0131, Kaladp0050s0071, Kaladp0008s0489, Kaladp0039s0525, Kaladp0011s0077,
Kaladp0024s0073, Kaladp0021s0041, Kaladp0048s0206, Kaladp0047s0179, Kaladp0092s0025, Kaladp0057s0049, Kaladp0081s0139, Kaladp0070s0187, Kaladp0001s0141, Kaladp0024s0912, Kaladp0032s0256, Kaladp0070s0013, Kaladp0039s0145, Kaladp0566s0005, Kaladp0033s0055, Kaladp0020s0084, Kaladp0015s0107, Kaladp0044s0087, Kaladp0038s0111, Kaladp0031s0107, Kaladp0001s0053, Kaladp0019s0121, Kaladp0011s0160, Kaladp0008s0119, Kaladp0032s0340,
Kaladp0013s0020, Kaladp0095s0788, Kaladp1324s0021, Kaladp0095s0168, Kaladp0018s0209, Kaladp0071s0236, Kaladp1235s0001, Kaladp0047s0201, Kaladp0039s0497, Kaladp1219s0001, Kaladp0066s0072, Kaladp0808s0057, Kaladp0060s0195, Kaladp0006s0057, Kaladp0101s0003, Kaladp0013s0029, Kaladp0011s1316, Kaladp0010s0134, Kaladp0967s0024, Kaladp0048s0445, Kaladp0059s0109, Kaladp0099s0110, Kaladp1182s0008, Kaladp0515s0002, Kaladp0024s0347,
Kaladp0076s0222, Kaladp0046s0073, Kaladp0011s1231, Kaladp0046s0319, Kaladp0036s0196, Kaladp0048s0045, Kaladp0060s0246, Kaladp0024s0645, Kaladp0013s0021, Kaladp0891s0009, Kaladp0011s1071, Kaladp0033s0079, Kaladp0024s0098, Kaladp0018s0111, Kaladp0084s0039, Kaladp0024s0894, Kaladp0082s0194, Kaladp0024s0039, Kaladp0092s0124, Kaladp0021s0096, Kaladp0036s0012, Kaladp0071s0393, Kaladp0082s0140, Kaladp0003s0120, Kaladp0043s0050,
Kaladp0008s0225, Kaladp0168s0012, Kaladp0891s0003, Kaladp0040s0290, Kaladp0042s0061, Kaladp0076s0206, Kaladp0011s0470, Kaladp0515s0009, Kaladp0046s0304, Kaladp0480s0002, Kaladp0033s0007, Kaladp0091s0044, Kaladp0029s0027, Kaladp0055s0104, Kaladp0003s0005, Kaladp0008s0499, Kaladp0040s0512, Kaladp0039s0639, Kaladp0046s0217, Kaladp0052s0028, Kaladp0015s0071, Kaladp0099s0060, Kaladp0067s0289, Kaladp0088s0050, Kaladp0033s0217,
Kaladp0048s0391, Kaladp0017s0015, Kaladp0099s0076, Kaladp0047s0154, Kaladp0076s0076, Kaladp0053s0635, Kaladp0095s0707, Kaladp0082s0147, Kaladp0036s0022, Kaladp0044s0095, Kaladp1246s0010, Kaladp0042s0367, Kaladp0033s0108, Kaladp0666s0037, Kaladp0058s0340, Kaladp0008s0635, Kaladp0334s0002, Kaladp0095s0861, Kaladp0051s0013, Kaladp0008s0802, Kaladp0011s0637, Kaladp0075s0033, Kaladp0039s0003, Kaladp0921s0012, Kaladp0008s0070,
Kaladp0095s0088, Kaladp0098s0215, Kaladp0001s0170, Kaladp0037s0170, Kaladp0053s0093, Kaladp0016s0085, Kaladp0055s0317, Kaladp0040s0707, Kaladp0033s0237, Kaladp0037s0155, Kaladp0877s0003, Kaladp0048s0483, Kaladp0089s0099, Kaladp0057s0036, Kaladp0024s0322, Kaladp0076s0060, Kaladp0018s0123, Kaladp0012s0065, Kaladp1192s0004, Kaladp0089s0019, Kaladp0058s0298, Kaladp0039s0638, Kaladp0024s0830, Kaladp0056s0013, Kaladp0515s0036,
Kaladp0087s0062, Kaladp0152s0006, Kaladp0060s0241, Kaladp0048s0210, Kaladp0011s1295, Kaladp0260s0003, Kaladp0002s0084, Kaladp0053s0479, Kaladp0012s0082, Kaladp0048s0864, Kaladp0042s0062, Kaladp0068s0101, Kaladp0028s0088, Kaladp0131s0015, Kaladp0022s0219, Kaladp0011s0567, Kaladp0037s0156, Kaladp0036s0122, Kaladp0039s0196, Kaladp0100s0111, Kaladp0054s0021, Kaladp0096s0071, Kaladp0076s0077, Kaladp0014s0025, Kaladp0075s0017,
Kaladp0015s0124, Kaladp0062s0192, Kaladp0043s0201, Kaladp0095s0483, Kaladp0044s0002, Kaladp0081s0317, Kaladp0016s0061, Kaladp0073s0053, Kaladp0046s0303, Kaladp0074s0027, Kaladp0016s0169, Kaladp0011s0564, Kaladp0011s0969, Kaladp1246s0001, Kaladp0048s0107, Kaladp0071s0316, Kaladp0071s0313, Kaladp0024s0492, Kaladp0019s0069, Kaladp0051s0107, Kaladp0059s0054, Kaladp0045s0021, Kaladp0809s0084, Kaladp0042s0096, Kaladp0551s0003,
Kaladp0060s0474, Kaladp0024s0791, Kaladp0092s0231, Kaladp0442s0027, Kaladp0095s0381, Kaladp0192s0038, Kaladp0067s0141, Kaladp0043s0035, Kaladp0076s0425, Kaladp0024s0043, Kaladp0058s0423, Kaladp0978s0003, Kaladp0096s0118, Kaladp0040s0667, Kaladp0003s0110, Kaladp0011s0642, Kaladp0058s0348, Kaladp0095s0510, Kaladp0070s0014, Kaladp0048s0094, Kaladp0095s0187, Kaladp0098s0068, Kaladp0024s0302, Kaladp0092s0218, Kaladp0033s0267,
Kaladp0039s0002, Kaladp0092s0201, Kaladp0535s0002, Kaladp0046s0155, Kaladp0051s0033, Kaladp0072s0028, Kaladp0055s0452, Kaladp0039s0162, Kaladp0092s0196, Kaladp0039s0362, Kaladp0060s0190, Kaladp0442s0023, Kaladp0040s0282, Kaladp0059s0111, Kaladp0058s0363, Kaladp0068s0031, Kaladp0028s0101, Kaladp0024s0733, Kaladp0021s0068, Kaladp0822s0009, Kaladp0022s0108, Kaladp0098s0211, Kaladp0023s0060, Kaladp0090s0030, Kaladp0032s0171,
Kaladp0026s0164, Kaladp0010s0018, Kaladp0047s0170, Kaladp0054s0010, Kaladp0024s0092, Kaladp0053s0079, Kaladp0026s0036, Kaladp0046s0271, Kaladp0049s0034, Kaladp0048s0110, Kaladp0930s0003, Kaladp0042s0395, Kaladp0039s0699, Kaladp0012s0081, Kaladp0060s0208, Kaladp0016s0175, Kaladp0048s0362, Kaladp0011s1073, Kaladp0088s0057, Kaladp0131s0004, Kaladp0808s0028, Kaladp0098s0275, Kaladp0978s0002, Kaladp0042s0360, Kaladp0926s0002,
Kaladp1001s0006, Kaladp0059s0244, Kaladp0091s0031, Kaladp0071s0234, Kaladp0068s0176, Kaladp1222s0081, Kaladp0046s0120, Kaladp0442s0024, Kaladp0734s0006, Kaladp0050s0335, Kaladp0053s0661, Kaladp0040s0487, Kaladp0666s0019, Kaladp0011s0328, Kaladp0046s0330, Kaladp0099s0001, Kaladp0045s0122, Kaladp0071s0375, Kaladp0032s0394, Kaladp0022s0218
